Enterobactin biosynthesis in Pseudorhizobium banfieldiae

Class: Siderophore biosynthesis. Proteins placed by automatic annotation (unreviewed entries).

Member. Genes: NT26_3333 (L0NJQ0)
  apo-[peptidyl-carrier protein] + CoA = holo-[peptidyl-carrier protein] + adenosine 3',5'-bisphosphate + H(+) [RHEA:46228]
  apo-[aryl-carrier protein] + CoA = holo-[aryl-carrier protein] + adenosine 3',5'-bisphosphate + H(+) [RHEA:48404]
